Organism: Rattus norvegicus (translated from human by orthology)
Evidence: text mining, prediction, high-throughput screens or automatic expansion of pathway diagrams; not curated as such by hand

Text-mined or predicted regulation:
1. Transcription factors without a cited paper, each regulates transcription of [this gene product]: Tfap2c [HOCOMOCO, JASPAR, PAZAR, DoRothEA confidence C]

Target: A6HNG7
Identifier: A6HNG7